Protein export - Siansivirga zeaxanthinifaciens
KEGG pathway sze03060
Organism: Siansivirga zeaxanthinifaciens (Prokaryotes > Bacteria > Bacteroidota > Siansivirga)
Genes are placed on KEGG's reference pathway by orthology. The organism may not use every step.
Only part of this genome's gene assignments is listed here.
Class: Genetic Information Processing > Folding, sorting and degradation

[Genes]
  secA (AW14_09280): preprotein translocase subunit SecA [K03070; EC 7.4.2.8]
  AW14_08750: signal peptidase I [K03100; EC 3.4.21.89]
  AW14_02740: lipoprotein signal peptidase [K03101; EC 3.4.23.36]
  AW14_05830: lipoprotein signal peptidase [K03101; EC 3.4.23.36]
  AW14_08545: signal recognition particle [K03106; EC 3.6.5.4]
  AW14_10710: membrane protein [K03217]
  AW14_08630: preprotein translocase subunit SecD [K12257]
